MapMan bin: RNA processing > messenger ribonucleoparticle (mRNP) export > mRNP remodeling > ATP-dependent helicase (DBP5/LOS4)
Species: Solanum lycopersicum
Database: MapMan bin assignment (PLAZA 5.0)
Identifier: 16.10.3.1
Parent bin: RNA processing > messenger ribonucleoparticle (mRNP) export > mRNP remodeling

Genes assigned to this bin (2):
- LOC101243705 (DEAD-box ATP-dependent RNA helicase 38)
- Solyc10g085790.2
